293424.21 (emmamglass/bacterialvaginosis_interactions): Streptomycin biosynthesis
Organism: uncultured Gardnerella sp.
6 reactions and 6 genes.
The model file names no subsystems; reactions are grouped by the subsystem or pathway that their identifiers have in BiGG, VMH, KEGG or MetaCyc, so a group may be only a fragment of its pathway.
The model names genes by KEGG entries, such as lrr:N134_07555. These are probably homologs, not this organism's own genes.

- Glucose-1-phosphate + TTP <=> PPi + dTDPglucose in the cytosol. Dttp:Alpha-D-Glucose-1-Phosphate Thymidylyltransferase (EC 2.7.7.24), encoded by lrr:N134_07555.
- dTDPglucose => H2O + dTDP-4-oxo-6-deoxy-D-glucose in the cytosol. Dtdp-Glucose 4,6-Dehydratase (EC 4.2.1.46), encoded by lru:HMPREF0538_20365.
- dTDP-4-oxo-6-deoxy-D-glucose <=> dTDP-4-oxo-L-rhamnose in the cytosol. dTDP-4-dehydro-6-deoxy-D-glucose 3,5-epimerase (EC 5.1.3.13), encoded by lrr:N134_07550.
- dTDP-4-oxo-L-rhamnose + NADPH + H+ <=> dTDP-rhamnose + NADP in the cytosol. Dtdp-4-Dehydrorhamnose Reductase (EC 1.1.1.133), encoded by lor:AYI71_01845.
- ATP + D-Glucose <=> ADP + H+ + D-glucose-6-phosphate in the cytosol. Hexokinase (EC 2.7.1.1, 2.7.1.2), encoded by lrt:LRI_0764.
- Inositol 3-phosphate + H2O => Phosphate + L-Inositol in the cytosol. Myo-Inositol-1(Or 4)-Monophosphatase (EC 3.1.3.25), encoded by lmu:LBLM1_07775.